Organism: Desulfofundulus thermobenzoicus. Proteins placed by automatic annotation (unreviewed entries).

Member: molybdopterin molybdotransferase (EC 2.10.1.1). Genes: GFC01_00415 (A0A6N7ILB3), GFC01_00410 (A0A6N7ILC4), GFC01_00565 (A0A6N7ILF8), GFC01_00545 (A0A6N7ILG7)
  adenylyl-molybdopterin + molybdate = Mo-molybdopterin + AMP + H(+) [RHEA:35047]
Member: GTP 3',8-cyclase (EC 4.1.99.22). Genes: moaA (GFC01_05305, A0A6N7IQ48)
  GTP + AH2 + S-adenosyl-L-methionine = (8S)-3',8-cyclo-7,8-dihydroguanosine 5'-triphosphate + 5'-deoxyadenosine + L-methionine + A + H(+) [RHEA:49576]
Member: cyclic pyranopterin monophosphate synthase (EC 4.6.1.17). Genes: moaC (GFC01_05300, A0A6N7INU3)
  (8S)-3',8-cyclo-7,8-dihydroguanosine 5'-triphosphate = cyclic pyranopterin phosphate + diphosphate [RHEA:49580]
Other members. Genes: GFC01_02500 (A0A6N7IMH3), GFC01_17915 (A0A6N7IVJ6)

Pathway: molybdopterin biosynthesis (cofactor biosynthesis) in Desulfofundulus thermobenzoicus.
